Organism: Cajanus cajan
Source: PlantRegMap (part 1 of 4)
Method: promoter scan with the factor's binding motif, no further support

Genes with the motif in their promoter (7077):
C.cajan_07816, C.cajan_10648, C.cajan_18332, C.cajan_27343, C.cajan_25158, C.cajan_08457, C.cajan_23075, C.cajan_31561, C.cajan_02445, C.cajan_22511, C.cajan_21308, C.cajan_33737, C.cajan_22418, C.cajan_04837, C.cajan_15450, C.cajan_03644, C.cajan_18235, C.cajan_23640, C.cajan_32766, C.cajan_44104, C.cajan_00640, C.cajan_05544, C.cajan_11681, C.cajan_00997, C.cajan_47347,
C.cajan_02231, C.cajan_19365, C.cajan_17160, C.cajan_25820, C.cajan_48219, C.cajan_29395, C.cajan_13919, C.cajan_27436, C.cajan_22298, C.cajan_13902, C.cajan_08650, C.cajan_25837, C.cajan_21853, C.cajan_18735, C.cajan_18420, C.cajan_11753, C.cajan_08155, C.cajan_40936, C.cajan_36582, C.cajan_31405, C.cajan_24421, C.cajan_06812, C.cajan_21157, C.cajan_30809, C.cajan_14846,
C.cajan_29673, C.cajan_25318, C.cajan_07796, C.cajan_07552, C.cajan_14465, C.cajan_24541, C.cajan_17606, C.cajan_19150, C.cajan_33065, C.cajan_33945, C.cajan_07461, C.cajan_42198, C.cajan_40738, C.cajan_43522, C.cajan_04722, C.cajan_23870, C.cajan_48648, C.cajan_48050, C.cajan_00955, C.cajan_14551, C.cajan_31909, C.cajan_25281, C.cajan_38018, C.cajan_38197, C.cajan_32961,
C.cajan_40101, C.cajan_24483, C.cajan_04357, C.cajan_41281, C.cajan_48392, C.cajan_35969, C.cajan_03957, C.cajan_01863, C.cajan_14146, C.cajan_14818, C.cajan_28369, C.cajan_20139, C.cajan_37863, C.cajan_19297, C.cajan_40137, C.cajan_29452, C.cajan_36406, C.cajan_18017, C.cajan_36992, C.cajan_40138, C.cajan_07631, C.cajan_18225, C.cajan_44120, C.cajan_46812, C.cajan_03229,
C.cajan_22155, C.cajan_17250, C.cajan_16979, C.cajan_10579, C.cajan_31814, C.cajan_00799, C.cajan_04601, C.cajan_15345, C.cajan_35702, C.cajan_15699, C.cajan_15658, C.cajan_10170, C.cajan_36442, C.cajan_01890, C.cajan_00212, C.cajan_24293, C.cajan_22778, C.cajan_47932, C.cajan_12087, C.cajan_04034, C.cajan_34561, C.cajan_47218, C.cajan_31775, C.cajan_04649, C.cajan_26238,
C.cajan_07673, C.cajan_15686, C.cajan_10627, C.cajan_45747, C.cajan_09448, C.cajan_34882, C.cajan_17657, C.cajan_31831, C.cajan_02601, C.cajan_45275, C.cajan_03787, C.cajan_23731, C.cajan_29238, C.cajan_11638, C.cajan_09622, C.cajan_35479, C.cajan_37247, C.cajan_05243, C.cajan_30254, C.cajan_43903, C.cajan_34196, C.cajan_04008, C.cajan_24624, C.cajan_40070, C.cajan_32748,
C.cajan_39922, C.cajan_27981, C.cajan_05069, C.cajan_09991, C.cajan_21664, C.cajan_06322, C.cajan_13018, C.cajan_06695, C.cajan_33492, C.cajan_29489, C.cajan_01769, C.cajan_28462, C.cajan_38925, C.cajan_25533, C.cajan_35467, C.cajan_17433, C.cajan_23043, C.cajan_02555, C.cajan_44816, C.cajan_28265, C.cajan_29419, C.cajan_35943, C.cajan_27530, C.cajan_39519, C.cajan_45589,
C.cajan_44313, C.cajan_42047, C.cajan_39398, C.cajan_05939, C.cajan_07491, C.cajan_03554, C.cajan_21565, C.cajan_43476, C.cajan_33160, C.cajan_32028, C.cajan_05298, C.cajan_18909, C.cajan_01315, C.cajan_18451, C.cajan_11379, C.cajan_44856, C.cajan_22654, C.cajan_36440, C.cajan_20929, C.cajan_43205, C.cajan_44203, C.cajan_13284, C.cajan_31610, C.cajan_14059, C.cajan_21609,
C.cajan_19268, C.cajan_07993, C.cajan_34628, C.cajan_04600, C.cajan_36593, C.cajan_48000, C.cajan_39587, C.cajan_21539, C.cajan_18845, C.cajan_09318, C.cajan_01302, C.cajan_38883, C.cajan_39008, C.cajan_23232, C.cajan_15732, C.cajan_22621, C.cajan_24799, C.cajan_38470, C.cajan_36026, C.cajan_30893, C.cajan_02058, C.cajan_27634, C.cajan_01235, C.cajan_11472, C.cajan_28048,
C.cajan_04099, C.cajan_10838, C.cajan_31115, C.cajan_14702, C.cajan_06338, C.cajan_19952, C.cajan_34285, C.cajan_29906, C.cajan_47659, C.cajan_22740, C.cajan_44078, C.cajan_24757, C.cajan_00053, C.cajan_01543, C.cajan_12822, C.cajan_23533, C.cajan_03079, C.cajan_06984, C.cajan_20580, C.cajan_42925, C.cajan_03213, C.cajan_24722, C.cajan_29776, C.cajan_09861, C.cajan_00342,
C.cajan_06166, C.cajan_26579, C.cajan_41887, C.cajan_38668, C.cajan_37734, C.cajan_34126, C.cajan_29317, C.cajan_11729, C.cajan_42529, C.cajan_24875, C.cajan_25424, C.cajan_33146, C.cajan_00990, C.cajan_11338, C.cajan_12247, C.cajan_05531, C.cajan_35508, C.cajan_27895, C.cajan_25725, C.cajan_03461, C.cajan_22509, C.cajan_18963, C.cajan_42792, C.cajan_46984, C.cajan_07682,
C.cajan_25592, C.cajan_22870, C.cajan_41143, C.cajan_08732, C.cajan_28627, C.cajan_04384, C.cajan_09837, C.cajan_29623, C.cajan_09789, C.cajan_12197, C.cajan_21616, C.cajan_44100, C.cajan_40429, C.cajan_37215, C.cajan_22810, C.cajan_22519, C.cajan_32590, C.cajan_07512, C.cajan_37346, C.cajan_16998, C.cajan_00689, C.cajan_47997, C.cajan_01545, C.cajan_09673, C.cajan_39647,
C.cajan_12828, C.cajan_22192, C.cajan_26785, C.cajan_21399, C.cajan_10605, C.cajan_05915, C.cajan_31860, C.cajan_21246, C.cajan_10779, C.cajan_44195, C.cajan_43431, C.cajan_13139, C.cajan_26134, C.cajan_05115, C.cajan_28668, C.cajan_31923, C.cajan_01835, C.cajan_44865, C.cajan_30782, C.cajan_22601, C.cajan_04083, C.cajan_37941, C.cajan_32340, C.cajan_41036, C.cajan_19303,
C.cajan_46188, C.cajan_07184, C.cajan_08059, C.cajan_25050, C.cajan_10963, C.cajan_44395, C.cajan_05270, C.cajan_28078, C.cajan_14883, C.cajan_38909, C.cajan_04272, C.cajan_05494, C.cajan_26207, C.cajan_08176, C.cajan_23238, C.cajan_37337, C.cajan_12605, C.cajan_47337, C.cajan_48362, C.cajan_13131, C.cajan_25967, C.cajan_36654, C.cajan_35326, C.cajan_10159, C.cajan_01319,
C.cajan_10633, C.cajan_33947, C.cajan_38001, C.cajan_12398, C.cajan_03254, C.cajan_41322, C.cajan_36636, C.cajan_45905, C.cajan_21803, C.cajan_10769, C.cajan_43359, C.cajan_30083, C.cajan_23088, C.cajan_12625, C.cajan_23631, C.cajan_40077, C.cajan_19242, C.cajan_18237, C.cajan_27057, C.cajan_07483, C.cajan_13528, C.cajan_01336, C.cajan_20894, C.cajan_24580, C.cajan_25077,
C.cajan_18284, C.cajan_04006, C.cajan_24112, C.cajan_04110, C.cajan_04856, C.cajan_31587, C.cajan_36144, C.cajan_04305, C.cajan_28722, C.cajan_18308, C.cajan_15561, C.cajan_44050, C.cajan_40742, C.cajan_47729, C.cajan_47168, C.cajan_27086, C.cajan_23131, C.cajan_36434, C.cajan_21345, C.cajan_02029, C.cajan_10809, C.cajan_20116, C.cajan_20789, C.cajan_15434, C.cajan_03515,
C.cajan_11603, C.cajan_34243, C.cajan_21794, C.cajan_24631, C.cajan_35148, C.cajan_31645, C.cajan_40707, C.cajan_29611, C.cajan_15859, C.cajan_30422, C.cajan_43014, C.cajan_35555, C.cajan_02229, C.cajan_00324, C.cajan_18640, C.cajan_00994, C.cajan_47693, C.cajan_33777, C.cajan_01817, C.cajan_28778, C.cajan_04140, C.cajan_27677, C.cajan_44259, C.cajan_08108, C.cajan_20340,
C.cajan_37662, C.cajan_29274, C.cajan_03207, C.cajan_06158, C.cajan_42582, C.cajan_13108, C.cajan_12394, C.cajan_39867, C.cajan_40884, C.cajan_26487, C.cajan_15504, C.cajan_04827, C.cajan_28117, C.cajan_22888, C.cajan_25310, C.cajan_18874, C.cajan_00369, C.cajan_21611, C.cajan_04336, C.cajan_16740, C.cajan_09266, C.cajan_25550, C.cajan_44461, C.cajan_04352, C.cajan_27857,
C.cajan_15429, C.cajan_10647, C.cajan_06066, C.cajan_02672, C.cajan_39812, C.cajan_30029, C.cajan_25326, C.cajan_29413, C.cajan_36535, C.cajan_24903, C.cajan_06873, C.cajan_08288, C.cajan_45086, C.cajan_44346, C.cajan_12671, C.cajan_36839, C.cajan_00785, C.cajan_08016, C.cajan_30066, C.cajan_10096, C.cajan_22809, C.cajan_16324, C.cajan_03596, C.cajan_28139, C.cajan_31657,
C.cajan_07146, C.cajan_05651, C.cajan_43315, C.cajan_45971, C.cajan_39599, C.cajan_35075, C.cajan_01566, C.cajan_27725, C.cajan_35944, C.cajan_36011, C.cajan_20818, C.cajan_47979, C.cajan_10250, C.cajan_10899, C.cajan_14957, C.cajan_31379, C.cajan_22545, C.cajan_45966, C.cajan_20471, C.cajan_08938, C.cajan_19930, C.cajan_34118, C.cajan_07076, C.cajan_12204, C.cajan_46317,
C.cajan_03911, C.cajan_01726, C.cajan_18111, C.cajan_10528, C.cajan_17222, C.cajan_13650, C.cajan_18837, C.cajan_20798, C.cajan_18692, C.cajan_22015, C.cajan_12124, C.cajan_34391, C.cajan_04893, C.cajan_41760, C.cajan_36106, C.cajan_01043, C.cajan_14214, C.cajan_01314, C.cajan_25283, C.cajan_43043, C.cajan_38481, C.cajan_13623, C.cajan_19918, C.cajan_40935, C.cajan_35715,
C.cajan_32991, C.cajan_21505, C.cajan_07445, C.cajan_01078, C.cajan_11193, C.cajan_07286, C.cajan_36540, C.cajan_29346, C.cajan_11103, C.cajan_11814, C.cajan_03235, C.cajan_24537, C.cajan_45881, C.cajan_20000, C.cajan_07070, C.cajan_38723, C.cajan_35418, C.cajan_48503, C.cajan_08380, C.cajan_44471, C.cajan_04233, C.cajan_22134, C.cajan_13038, C.cajan_15167, C.cajan_24417,
C.cajan_39045, C.cajan_12713, C.cajan_47518, C.cajan_13352, C.cajan_37025, C.cajan_45982, C.cajan_25839, C.cajan_40630, C.cajan_04942, C.cajan_02177, C.cajan_05039, C.cajan_19755, C.cajan_19664, C.cajan_44113, C.cajan_38236, C.cajan_09907, C.cajan_22386, C.cajan_07020, C.cajan_22522, C.cajan_11921, C.cajan_07686, C.cajan_18926, C.cajan_05318, C.cajan_03412, C.cajan_40713,
C.cajan_07216, C.cajan_45760, C.cajan_05842, C.cajan_36518, C.cajan_23291, C.cajan_25978, C.cajan_25316, C.cajan_12301, C.cajan_12578, C.cajan_47152, C.cajan_11720, C.cajan_33637, C.cajan_21491, C.cajan_20415, C.cajan_10123, C.cajan_32939, C.cajan_13049, C.cajan_25702, C.cajan_15588, C.cajan_37661, C.cajan_06050, C.cajan_06045, C.cajan_19128, C.cajan_47246, C.cajan_15440,
C.cajan_04642, C.cajan_39626, C.cajan_31567, C.cajan_45630, C.cajan_07476, C.cajan_41866, C.cajan_20128, C.cajan_42885, C.cajan_08274, C.cajan_05584, C.cajan_24752, C.cajan_37823, C.cajan_37374, C.cajan_33787, C.cajan_21261, C.cajan_11271, C.cajan_20946, C.cajan_47532, C.cajan_20900, C.cajan_41135, C.cajan_35375, C.cajan_21877, C.cajan_16843, C.cajan_05225, C.cajan_39427,
C.cajan_03888, C.cajan_22158, C.cajan_22278, C.cajan_42840, C.cajan_13283, C.cajan_42761, C.cajan_03998, C.cajan_30891, C.cajan_03052, C.cajan_24836, C.cajan_05185, C.cajan_29750, C.cajan_40142, C.cajan_24755, C.cajan_00119, C.cajan_39207, C.cajan_10172, C.cajan_45362, C.cajan_31992, C.cajan_41714, C.cajan_22429, C.cajan_17235, C.cajan_48092, C.cajan_12998, C.cajan_28646,
C.cajan_02348, C.cajan_18823, C.cajan_00277, C.cajan_28090, C.cajan_41600, C.cajan_45053, C.cajan_42574, C.cajan_12545, C.cajan_31306, C.cajan_46251, C.cajan_38667, C.cajan_08905, C.cajan_37780, C.cajan_43156, C.cajan_17106, C.cajan_09836, C.cajan_20753, C.cajan_11091, C.cajan_33367, C.cajan_13031, C.cajan_20926, C.cajan_03384, C.cajan_29189, C.cajan_09555, C.cajan_24008,
C.cajan_18576, C.cajan_05925, C.cajan_17581, C.cajan_20528, C.cajan_02792, C.cajan_22449, C.cajan_34823, C.cajan_35697, C.cajan_02309, C.cajan_32426, C.cajan_31811, C.cajan_40599, C.cajan_16992, C.cajan_18876, C.cajan_44760, C.cajan_48245, C.cajan_29523, C.cajan_00432, C.cajan_01568, C.cajan_24086, C.cajan_44474, C.cajan_16779, C.cajan_23615, C.cajan_20043, C.cajan_32255,
C.cajan_27627, C.cajan_11190, C.cajan_47991, C.cajan_45784, C.cajan_24320, C.cajan_33788, C.cajan_02892, C.cajan_24000, C.cajan_37676, C.cajan_03024, C.cajan_41966, C.cajan_01621, C.cajan_07209, C.cajan_02741, C.cajan_28590, C.cajan_12715, C.cajan_24601, C.cajan_37934, C.cajan_06765, C.cajan_35274, C.cajan_19141, C.cajan_07349, C.cajan_09753, C.cajan_30438, C.cajan_25647,
C.cajan_14620, C.cajan_06599, C.cajan_03399, C.cajan_36352, C.cajan_25020, C.cajan_29984, C.cajan_21706, C.cajan_40937, C.cajan_03521, C.cajan_31157, C.cajan_34717, C.cajan_46179, C.cajan_45095, C.cajan_23286, C.cajan_20633, C.cajan_27268, C.cajan_31315, C.cajan_16853, C.cajan_27976, C.cajan_15102, C.cajan_01729, C.cajan_41434, C.cajan_19248, C.cajan_02457, C.cajan_29888,
C.cajan_04659, C.cajan_31787, C.cajan_29432, C.cajan_20575, C.cajan_31360, C.cajan_23759, C.cajan_07704, C.cajan_19740, C.cajan_35313, C.cajan_36811, C.cajan_37277, C.cajan_06455, C.cajan_38029, C.cajan_08120, C.cajan_43609, C.cajan_47837, C.cajan_27873, C.cajan_41755, C.cajan_01475, C.cajan_03188, C.cajan_02747, C.cajan_09888, C.cajan_11872, C.cajan_00537, C.cajan_10778,
C.cajan_18471, C.cajan_30933, C.cajan_01442, C.cajan_22299, C.cajan_00075, C.cajan_35496, C.cajan_01296, C.cajan_12145, C.cajan_41499, C.cajan_00116, C.cajan_45180, C.cajan_23975, C.cajan_11560, C.cajan_11539, C.cajan_29308, C.cajan_33629, C.cajan_17791, C.cajan_24196, C.cajan_13655, C.cajan_43210, C.cajan_43164, C.cajan_30339, C.cajan_40143, C.cajan_04337, C.cajan_22412,
C.cajan_27573, C.cajan_21112, C.cajan_38511, C.cajan_28129, C.cajan_15417, C.cajan_26198, C.cajan_25089, C.cajan_43550, C.cajan_13596, C.cajan_09620, C.cajan_14969, C.cajan_01294, C.cajan_44442, C.cajan_29827, C.cajan_00054, C.cajan_19512, C.cajan_25634, C.cajan_30700, C.cajan_08582, C.cajan_34792, C.cajan_07617, C.cajan_35800, C.cajan_38480, C.cajan_29169, C.cajan_11963,
C.cajan_19121, C.cajan_22265, C.cajan_22582, C.cajan_30724, C.cajan_41076, C.cajan_22780, C.cajan_27164, C.cajan_45900, C.cajan_19818, C.cajan_25675, C.cajan_09723, C.cajan_05312, C.cajan_05467, C.cajan_05337, C.cajan_08207, C.cajan_18943, C.cajan_08749, C.cajan_14473, C.cajan_42874, C.cajan_41649, C.cajan_13405, C.cajan_37987, C.cajan_13984, C.cajan_06990, C.cajan_04026,
C.cajan_10524, C.cajan_23530, C.cajan_11822, C.cajan_43363, C.cajan_25176, C.cajan_15336, C.cajan_03974, C.cajan_30097, C.cajan_25143, C.cajan_39979, C.cajan_15427, C.cajan_31517, C.cajan_06562, C.cajan_19624, C.cajan_25515, C.cajan_05170, C.cajan_14931, C.cajan_12111, C.cajan_07400, C.cajan_04790, C.cajan_02656, C.cajan_13391, C.cajan_00685, C.cajan_28502, C.cajan_39046,
C.cajan_27272, C.cajan_03809, C.cajan_22560, C.cajan_46794, C.cajan_31322, C.cajan_00030, C.cajan_10960, C.cajan_42709, C.cajan_07719, C.cajan_39545, C.cajan_32409, C.cajan_27522, C.cajan_42677, C.cajan_06248, C.cajan_22483, C.cajan_23678, C.cajan_09578, C.cajan_06068, C.cajan_26739, C.cajan_31119, C.cajan_10735, C.cajan_36096, C.cajan_31637, C.cajan_04612, C.cajan_31437,
C.cajan_27361, C.cajan_35260, C.cajan_19877, C.cajan_23055, C.cajan_23773, C.cajan_10336, C.cajan_26499, C.cajan_23751, C.cajan_25957, C.cajan_09561, C.cajan_40552, C.cajan_12201, C.cajan_38023, C.cajan_09621, C.cajan_37281, C.cajan_16824, C.cajan_09899, C.cajan_08215, C.cajan_18087, C.cajan_26561, C.cajan_07470, C.cajan_21009, C.cajan_03744, C.cajan_43222, C.cajan_07999,
C.cajan_18686, C.cajan_32188, C.cajan_07283, C.cajan_21090, C.cajan_05704, C.cajan_22751, C.cajan_06334, C.cajan_09302, C.cajan_20736, C.cajan_47147, C.cajan_02123, C.cajan_02989, C.cajan_25091, C.cajan_43472, C.cajan_03250, C.cajan_10641, C.cajan_12001, C.cajan_04448, C.cajan_23195, C.cajan_07926, C.cajan_17453, C.cajan_40610, C.cajan_48004, C.cajan_45241, C.cajan_27025,
C.cajan_38086, C.cajan_01649, C.cajan_44560, C.cajan_03130, C.cajan_14251, C.cajan_34052, C.cajan_19480, C.cajan_27125, C.cajan_08724, C.cajan_18440, C.cajan_05599, C.cajan_37082, C.cajan_05673, C.cajan_25534, C.cajan_31052, C.cajan_28489, C.cajan_42409, C.cajan_44855, C.cajan_04370, C.cajan_41631, C.cajan_20733, C.cajan_03586, C.cajan_13316, C.cajan_16410, C.cajan_15545,
C.cajan_18639, C.cajan_20755, C.cajan_14116, C.cajan_04912, C.cajan_32714, C.cajan_03483, C.cajan_11827, C.cajan_23142, C.cajan_10780, C.cajan_06967, C.cajan_26632, C.cajan_30564, C.cajan_48299, C.cajan_41475, C.cajan_38137, C.cajan_17997, C.cajan_38493, C.cajan_09862, C.cajan_21056, C.cajan_03512, C.cajan_23100, C.cajan_20738, C.cajan_22561, C.cajan_35109, C.cajan_23165,
C.cajan_29054, C.cajan_41052, C.cajan_06292, C.cajan_00428, C.cajan_02593, C.cajan_16067, C.cajan_03526, C.cajan_32600, C.cajan_37569, C.cajan_33477, C.cajan_39692, C.cajan_04789, C.cajan_39453, C.cajan_32958, C.cajan_37923, C.cajan_16716, C.cajan_00433, C.cajan_06791, C.cajan_10064, C.cajan_27877, C.cajan_12406, C.cajan_13885, C.cajan_18610, C.cajan_46807, C.cajan_33939,
C.cajan_31041, C.cajan_24251, C.cajan_19666, C.cajan_39739, C.cajan_44573, C.cajan_03091, C.cajan_22893, C.cajan_45770, C.cajan_24381, C.cajan_30418, C.cajan_23524, C.cajan_47084, C.cajan_20129, C.cajan_42611, C.cajan_14075, C.cajan_16770, C.cajan_21813, C.cajan_24223, C.cajan_34660, C.cajan_47006, C.cajan_32622, C.cajan_39085, C.cajan_16479, C.cajan_09262, C.cajan_05631,
C.cajan_13754, C.cajan_14037, C.cajan_00825, C.cajan_22430, C.cajan_00680, C.cajan_24608, C.cajan_02250, C.cajan_24842, C.cajan_02264, C.cajan_15519, C.cajan_21504, C.cajan_36907, C.cajan_32439, C.cajan_39068, C.cajan_38076, C.cajan_08324, C.cajan_23139, C.cajan_24002, C.cajan_16225, C.cajan_36714, C.cajan_25466, C.cajan_34924, C.cajan_46822, C.cajan_11298, C.cajan_20687,
C.cajan_35654, C.cajan_01678, C.cajan_29822, C.cajan_00843, C.cajan_24434, C.cajan_02983, C.cajan_23831, C.cajan_15159, C.cajan_15065, C.cajan_42431, C.cajan_36845, C.cajan_08931, C.cajan_39279, C.cajan_22648, C.cajan_38034, C.cajan_04395, C.cajan_29975, C.cajan_20266, C.cajan_19506, C.cajan_02314, C.cajan_15995, C.cajan_24779, C.cajan_39409, C.cajan_46310, C.cajan_08198,
C.cajan_38894, C.cajan_33999, C.cajan_34648, C.cajan_13224, C.cajan_02540, C.cajan_00151, C.cajan_23148, C.cajan_21015, C.cajan_20917, C.cajan_21126, C.cajan_18794, C.cajan_07794, C.cajan_24840, C.cajan_42533, C.cajan_12626, C.cajan_40061, C.cajan_46299, C.cajan_26962, C.cajan_17954, C.cajan_11314, C.cajan_15213, C.cajan_02482, C.cajan_11198, C.cajan_38279, C.cajan_13771,
C.cajan_12056, C.cajan_46764, C.cajan_03688, C.cajan_36609, C.cajan_46151, C.cajan_40782, C.cajan_06401, C.cajan_31973, C.cajan_22594, C.cajan_40934, C.cajan_20751, C.cajan_36280, C.cajan_48458, C.cajan_02903, C.cajan_31413, C.cajan_09330, C.cajan_07901, C.cajan_20551, C.cajan_46692, C.cajan_17695, C.cajan_41955, C.cajan_36760, C.cajan_25029, C.cajan_14371, C.cajan_10667,
C.cajan_00261, C.cajan_12235, C.cajan_07164, C.cajan_08656, C.cajan_11111, C.cajan_03775, C.cajan_41700, C.cajan_07800, C.cajan_05616, C.cajan_26876, C.cajan_02786, C.cajan_42064, C.cajan_13870, C.cajan_26023, C.cajan_47980, C.cajan_25172, C.cajan_21087, C.cajan_08837, C.cajan_25293, C.cajan_22128, C.cajan_23486, C.cajan_12419, C.cajan_03950, C.cajan_37513, C.cajan_38916,
C.cajan_32380, C.cajan_23070, C.cajan_28425, C.cajan_09843, C.cajan_39182, C.cajan_10276, C.cajan_13077, C.cajan_02221, C.cajan_22311, C.cajan_19272, C.cajan_35392, C.cajan_46434, C.cajan_11885, C.cajan_35195, C.cajan_36890, C.cajan_17881, C.cajan_37703, C.cajan_07327, C.cajan_27934, C.cajan_32915, C.cajan_45091, C.cajan_27374, C.cajan_38478, C.cajan_48525, C.cajan_46622,
C.cajan_15671, C.cajan_10474, C.cajan_07921, C.cajan_07014, C.cajan_21856, C.cajan_40721, C.cajan_14768, C.cajan_44046, C.cajan_26935, C.cajan_32846, C.cajan_47069, C.cajan_23369, C.cajan_07003, C.cajan_30121, C.cajan_35079, C.cajan_32199, C.cajan_15408, C.cajan_36345, C.cajan_19380, C.cajan_17268, C.cajan_31421, C.cajan_04218, C.cajan_05956, C.cajan_13826, C.cajan_40353,
C.cajan_19439, C.cajan_20872, C.cajan_03990, C.cajan_05883, C.cajan_07795, C.cajan_15426, C.cajan_47192, C.cajan_32486, C.cajan_38583, C.cajan_17105, C.cajan_33334, C.cajan_38557, C.cajan_28496, C.cajan_08034, C.cajan_11578, C.cajan_12666, C.cajan_36665, C.cajan_13830, C.cajan_26018, C.cajan_08159, C.cajan_11728, C.cajan_44633, C.cajan_30970, C.cajan_09380, C.cajan_37485,
C.cajan_37475, C.cajan_02530, C.cajan_33075, C.cajan_20363, C.cajan_22133, C.cajan_41095, C.cajan_12348, C.cajan_43311, C.cajan_36322, C.cajan_43923, C.cajan_20994, C.cajan_17591, C.cajan_07010, C.cajan_09463, C.cajan_30110, C.cajan_44017, C.cajan_27779, C.cajan_34642, C.cajan_17751, C.cajan_18661, C.cajan_39335, C.cajan_00206, C.cajan_39710, C.cajan_01390, C.cajan_00592,
C.cajan_16305, C.cajan_43977, C.cajan_21996, C.cajan_31416, C.cajan_37472, C.cajan_26667, C.cajan_06985, C.cajan_21989, C.cajan_46377, C.cajan_02863, C.cajan_33223, C.cajan_27236, C.cajan_35914, C.cajan_45960, C.cajan_17211, C.cajan_42751, C.cajan_00299, C.cajan_19149, C.cajan_16427, C.cajan_10442, C.cajan_26405, C.cajan_41297, C.cajan_33471, C.cajan_39501, C.cajan_00388,
C.cajan_31964, C.cajan_10525, C.cajan_17653, C.cajan_25411, C.cajan_17327, C.cajan_39696, C.cajan_26562, C.cajan_33399, C.cajan_15224, C.cajan_34121, C.cajan_26753, C.cajan_28752, C.cajan_20898, C.cajan_40556, C.cajan_20953, C.cajan_28113, C.cajan_30688, C.cajan_41486, C.cajan_08258, C.cajan_13114, C.cajan_03768, C.cajan_38681, C.cajan_04666, C.cajan_06144, C.cajan_18527,
C.cajan_02312, C.cajan_04159, C.cajan_33379, C.cajan_31273, C.cajan_30142, C.cajan_17338, C.cajan_12532, C.cajan_09415, C.cajan_26150, C.cajan_36481, C.cajan_25814, C.cajan_07233, C.cajan_33736, C.cajan_08412, C.cajan_01196, C.cajan_33432, C.cajan_30643, C.cajan_32071, C.cajan_12480, C.cajan_23502, C.cajan_36626, C.cajan_14446, C.cajan_46679, C.cajan_35302, C.cajan_14425,
C.cajan_34055, C.cajan_26864, C.cajan_33354, C.cajan_24671, C.cajan_06898, C.cajan_23521, C.cajan_09108, C.cajan_21721, C.cajan_35271, C.cajan_01252, C.cajan_22406, C.cajan_10989, C.cajan_12679, C.cajan_43372, C.cajan_17065, C.cajan_39074, C.cajan_30069, C.cajan_28302, C.cajan_04176, C.cajan_21623, C.cajan_18360, C.cajan_06686, C.cajan_42842, C.cajan_02080, C.cajan_17718,
C.cajan_31764, C.cajan_00202, C.cajan_11337, C.cajan_17974, C.cajan_43606, C.cajan_25333, C.cajan_06942, C.cajan_10216, C.cajan_47285, C.cajan_41565, C.cajan_30465, C.cajan_36094, C.cajan_24069, C.cajan_03991, C.cajan_11573, C.cajan_25604, C.cajan_17203, C.cajan_23532, C.cajan_21273, C.cajan_21140, C.cajan_37898, C.cajan_12774, C.cajan_18748, C.cajan_40021, C.cajan_43888,
C.cajan_00044, C.cajan_00593, C.cajan_28142, C.cajan_13359, C.cajan_04379, C.cajan_35341, C.cajan_41982, C.cajan_27280, C.cajan_09614, C.cajan_07838, C.cajan_24334, C.cajan_26228, C.cajan_06200, C.cajan_39035, C.cajan_31656, C.cajan_41827, C.cajan_02951, C.cajan_39694, C.cajan_39733, C.cajan_10892, C.cajan_31162, C.cajan_18078, C.cajan_28045, C.cajan_02299, C.cajan_37127,
C.cajan_07108, C.cajan_32155, C.cajan_12019, C.cajan_29145, C.cajan_28868, C.cajan_14801, C.cajan_41382, C.cajan_07933, C.cajan_28519, C.cajan_08979, C.cajan_12915, C.cajan_23468, C.cajan_06364, C.cajan_15737, C.cajan_44647, C.cajan_02431, C.cajan_09297, C.cajan_09169, C.cajan_10651, C.cajan_07386, C.cajan_13158, C.cajan_38610, C.cajan_00960, C.cajan_08046, C.cajan_34375,
C.cajan_16491, C.cajan_30399, C.cajan_40147, C.cajan_21029, C.cajan_21267, C.cajan_18968, C.cajan_37904, C.cajan_05669, C.cajan_35258, C.cajan_42911, C.cajan_28245, C.cajan_40102, C.cajan_28056, C.cajan_29186, C.cajan_03745, C.cajan_29560, C.cajan_23067, C.cajan_46307, C.cajan_36132, C.cajan_27799, C.cajan_12750, C.cajan_10367, C.cajan_01178, C.cajan_09871, C.cajan_14035,
C.cajan_14697, C.cajan_08831, C.cajan_42594, C.cajan_29808, C.cajan_33578, C.cajan_27614, C.cajan_46878, C.cajan_05311, C.cajan_32956, C.cajan_25630, C.cajan_35431, C.cajan_25904, C.cajan_07899, C.cajan_11718, C.cajan_10944, C.cajan_38872, C.cajan_09092, C.cajan_46459, C.cajan_10631, C.cajan_16737, C.cajan_44594, C.cajan_08268, C.cajan_31628, C.cajan_23809, C.cajan_38506,
C.cajan_10308, C.cajan_19376, C.cajan_48415, C.cajan_31508, C.cajan_23779, C.cajan_37169, C.cajan_34545, C.cajan_12889, C.cajan_02702, C.cajan_37884, C.cajan_28557, C.cajan_24357, C.cajan_25909, C.cajan_34074, C.cajan_30572, C.cajan_27152, C.cajan_47185, C.cajan_03639, C.cajan_32098, C.cajan_08163, C.cajan_33028, C.cajan_18790, C.cajan_23504, C.cajan_31955, C.cajan_40333,
C.cajan_28042, C.cajan_04929, C.cajan_29060, C.cajan_21274, C.cajan_06672, C.cajan_31597, C.cajan_34849, C.cajan_18020, C.cajan_09918, C.cajan_40223, C.cajan_32868, C.cajan_47691, C.cajan_28924, C.cajan_15154, C.cajan_14244, C.cajan_01877, C.cajan_01020, C.cajan_17631, C.cajan_45577, C.cajan_47316, C.cajan_01825, C.cajan_34587, C.cajan_04959, C.cajan_10739, C.cajan_10262,
C.cajan_45125, C.cajan_25584, C.cajan_24902, C.cajan_05841, C.cajan_39901, C.cajan_08538, C.cajan_18522, C.cajan_19005, C.cajan_03723, C.cajan_13292, C.cajan_13041, C.cajan_04909, C.cajan_08568, C.cajan_40784, C.cajan_25052, C.cajan_28347, C.cajan_12590, C.cajan_41200, C.cajan_22632, C.cajan_31696, C.cajan_25899, C.cajan_19168, C.cajan_42587, C.cajan_18404, C.cajan_15398,
C.cajan_04918, C.cajan_42678, C.cajan_45226, C.cajan_06164, C.cajan_13017, C.cajan_30473, C.cajan_26020, C.cajan_20118, C.cajan_16781, C.cajan_41819, C.cajan_03600, C.cajan_00490, C.cajan_02605, C.cajan_01759, C.cajan_33905, C.cajan_10043, C.cajan_37093, C.cajan_01820, C.cajan_45045, C.cajan_11672, C.cajan_40994, C.cajan_29950, C.cajan_30677, C.cajan_01405, C.cajan_27649,
C.cajan_01664, C.cajan_01595, C.cajan_23802, C.cajan_05918, C.cajan_08904, C.cajan_11960, C.cajan_18298, C.cajan_28768, C.cajan_23720, C.cajan_07052, C.cajan_20476, C.cajan_30005, C.cajan_32036, C.cajan_36015, C.cajan_41478, C.cajan_42063, C.cajan_10849, C.cajan_07813, C.cajan_14132, C.cajan_16585, C.cajan_30554, C.cajan_37624, C.cajan_45043, C.cajan_43546, C.cajan_36327,
C.cajan_23540, C.cajan_44443, C.cajan_14915, C.cajan_18047, C.cajan_18269, C.cajan_04464, C.cajan_24954, C.cajan_21572, C.cajan_19282, C.cajan_13598, C.cajan_08250, C.cajan_08638, C.cajan_22774, C.cajan_18204, C.cajan_00087, C.cajan_09719, C.cajan_14042, C.cajan_23927, C.cajan_17045, C.cajan_25601, C.cajan_38219, C.cajan_06700, C.cajan_37205, C.cajan_40970, C.cajan_15310,
C.cajan_04322, C.cajan_26700, C.cajan_04863, C.cajan_05121, C.cajan_11649, C.cajan_23528, C.cajan_26288, C.cajan_20920, C.cajan_13409, C.cajan_02512, C.cajan_04138, C.cajan_04967, C.cajan_43583, C.cajan_46353, C.cajan_39951, C.cajan_05621, C.cajan_08981, C.cajan_15239, C.cajan_09474, C.cajan_05329, C.cajan_08278, C.cajan_25865, C.cajan_15534, C.cajan_44597, C.cajan_33861,
C.cajan_25507, C.cajan_26707, C.cajan_13736, C.cajan_24694, C.cajan_04493, C.cajan_48505, C.cajan_19968, C.cajan_21449, C.cajan_02408, C.cajan_15514, C.cajan_15241, C.cajan_46231, C.cajan_01172, C.cajan_23063, C.cajan_11380, C.cajan_25159, C.cajan_09064, C.cajan_24441, C.cajan_21355, C.cajan_27430, C.cajan_43965, C.cajan_06648, C.cajan_35006, C.cajan_29517, C.cajan_46570,
C.cajan_06243, C.cajan_28407, C.cajan_22745, C.cajan_10205, C.cajan_21193, C.cajan_11064, C.cajan_02051, C.cajan_04276, C.cajan_09272, C.cajan_17832, C.cajan_42410, C.cajan_15604, C.cajan_44242, C.cajan_23920, C.cajan_14872, C.cajan_04946, C.cajan_33988, C.cajan_09245, C.cajan_15487, C.cajan_15152, C.cajan_35809, C.cajan_11795, C.cajan_28459, C.cajan_23879, C.cajan_33898,
C.cajan_18808, C.cajan_26016, C.cajan_37991, C.cajan_47539, C.cajan_33719, C.cajan_04769, C.cajan_12592, C.cajan_02641, C.cajan_48006, C.cajan_22662, C.cajan_14672, C.cajan_30527, C.cajan_00083, C.cajan_13925, C.cajan_12326, C.cajan_00366, C.cajan_05545, C.cajan_12914, C.cajan_05897, C.cajan_46974, C.cajan_26106, C.cajan_23931, C.cajan_40806, C.cajan_34035, C.cajan_30208,
C.cajan_10566, C.cajan_19337, C.cajan_41383, C.cajan_34060, C.cajan_38295, C.cajan_35879, C.cajan_42043, C.cajan_40233, C.cajan_25682, C.cajan_02905, C.cajan_24480, C.cajan_30315, C.cajan_10084, C.cajan_17707, C.cajan_03097, C.cajan_02797, C.cajan_15062, C.cajan_31362, C.cajan_28601, C.cajan_26672, C.cajan_22486, C.cajan_33759, C.cajan_20004, C.cajan_10067, C.cajan_11371

Regulon: C.cajan_23021 targets
